Phosphatidylcholine biosynthesis in Maudiozyma saulgeensis

Class: Phospholipid metabolism. Proteins placed by automatic annotation (unreviewed entries).

Member: phosphatidylethanolamine N-methyltransferase (EC 2.1.1.17). Genes: KASA_0M04213G (A0A1X7R670)
  a 1,2-diacyl-sn-glycero-3-phosphoethanolamine + S-adenosyl-L-methionine = a 1,2-diacyl-sn-glycero-3-phospho-N-methylethanolamine + S-adenosyl-L-homocysteine + H(+) [RHEA:11164]
Member: phosphatidyl-N-methylethanolamine N-methyltransferase (EC 2.1.1.71). Genes: KASA_0P05478G (A0A1X7R192)
  a 1,2-diacyl-sn-glycero-3-phospho-N-methylethanolamine + S-adenosyl-L-methionine = a 1,2-diacyl-sn-glycero-3-phospho-N,N-dimethylethanolamine + S-adenosyl-L-homocysteine + H(+) [RHEA:32735]
  a 1,2-diacyl-sn-glycero-3-phospho-N,N-dimethylethanolamine + S-adenosyl-L-methionine = a 1,2-diacyl-sn-glycero-3-phosphocholine + S-adenosyl-L-homocysteine + H(+) [RHEA:32739]
